# Igkv14-111
Organism: Mus musculus (translated from human by orthology)
Identifier: A0A140T8P9

Regulation collected from pathway and interaction resources:
1. Binding partners, no direction known: Igkv14-111 [DIP, HINT, IntAct; PMID 20462490, 18400753, 18768467, 24157440, 9990143]